Alanine, aspartate and glutamate metabolism - Helcococcus ovis
KEGG pathway hov00250
Organism: Helcococcus ovis (Prokaryotes > Bacteria > other Bacillota > Helcococcus)
The steps and any description are KEGG's general ones. This genome's genes are matched to them by orthology.
Class: Metabolism > Amino acid metabolism

[Reactions]
* L-Glutamate => L-Glutamine. ATP + L-Glutamate + Ammonia <=> ADP + Orthophosphate + L-Glutamine (R00253, EC 6.3.1.2). Catalysed by glutamine synthetase: EQF90_005340.
* L-Glutamine => Ammonia + L-Glutamate. L-Glutamine + H2O <=> L-Glutamate + Ammonia (R00256, EC 6.3.5.5). Catalysed by carbamoyl-phosphate synthase large subunit: carB (EQF90_002020); carbamoyl-phosphate synthase small subunit: EQF90_002015.
* L-Glutamine => Carbamoyl phosphate. 2 ATP + L-Glutamine + HCO3- + H2O <=> 2 ADP + Orthophosphate + L-Glutamate + Carbamoyl phosphate (R00575, EC 6.3.5.5). Catalysed by carbamoyl-phosphate synthase large subunit: carB; carbamoyl-phosphate synthase small subunit: EQF90_002015.
* L-Glutamine => D-Glucosamine 6-phosphate. L-Glutamine + D-Fructose 6-phosphate <=> L-Glutamate + D-Glucosamine 6-phosphate (R00768, EC 2.6.1.16). Catalysed by glutamine---fructose-6-phosphate transaminase (isomerizing): glmS (EQF90_000245).
* L-Glutamine => 5-Phosphoribosylamine. 5-Phosphoribosylamine + Diphosphate + L-Glutamate <=> L-Glutamine + 5-Phospho-alpha-D-ribose 1-diphosphate + H2O (R01072, EC 2.4.2.14). Catalysed by amidophosphoribosyltransferase: purF (EQF90_002565).
* L-Aspartate => L-Asparagine. ATP + L-Aspartate + Ammonia <=> AMP + Diphosphate + L-Asparagine (R00483, EC 6.3.1.1). Catalysed by aspartate--ammonia ligase: asnA (EQF90_006250).
* L-Aspartate => N-Carbamoyl-L-aspartate. Carbamoyl phosphate + L-Aspartate <=> Orthophosphate + N-Carbamoyl-L-aspartate (R01397, EC 2.1.3.2). Catalysed by aspartate carbamoyltransferase catalytic subunit: EQF90_002005.
